Metabolic network rhea_MYCBP of Mycobacterium bovis (strain BCG / Pasteur 1173P2): one group of reactions.

- methylenetetrahydrofolate dehydrogenase (NADP(+)): (6R)-5,10-methylene-5,6,7,8-tetrahydrofolate + NADP(+) <=> (6R)-5,10-methenyltetrahydrofolate + NADPH [generic compartment 1]. Genes: BCG_3428c

Group: Oxidoreductases: acting on the CH-NH group of donors (EC 1.5)
